A KEGG organism pathway
Organism: Mirounga angustirostris (Northern elephant seal) (Eukaryotes > Animals > Mammals > Carnivora)
Derived from the reference map by orthology, which does not show that the pathway is active here.
Only part of this genome's gene assignments is listed here.

Genes:
* NGFR (123854104): tumor necrosis factor receptor superfamily member 16 [K02583]
* CHRNA1 (123839206): nicotinic acetylcholine receptor alpha-1 [K04803]
* NCAM1 (123857801): neural cell adhesion molecule [K06491]
* NCAM2 (123863274): neural cell adhesion molecule [K06491]
* SLAMF1 (123845306): signaling lymphocytic activation molecule family member 1 [K06536]
* 123834147: C-type lectin domain family 4 member L/M [K06563]
* NECTIN4 (123845866): poliovirus receptor-related 4 [K06593]
* ASGR1 (123854616): asialoglycoprotein receptor 1 [K10063]

This pathway is Virion - Ebolavirus, Lyssavirus and Morbillivirus - Mirounga angustirostris (Northern elephant seal).
KEGG pathway mano03265
Class: Genetic Information Processing > Information processing in viruses
